MapMan bin: Amino acid metabolism > degradation > branched-chain amino acid > leucine > methylcrotonoyl-CoA carboxylase heterodimer > subunit beta
Species: Selaginella moellendorffii
Database: MapMan bin assignment (PLAZA 5.0)
Identifier: 4.2.7.5.1.2
Parent bin: Amino acid metabolism > degradation > branched-chain amino acid > leucine > methylcrotonoyl-CoA carboxylase heterodimer

Genes assigned to this bin (1):
- SMO174G0062
